Organism: Leishmania enriettii. Proteins placed by automatic annotation (unreviewed entries).

Other members. Genes: CUR178_08300 (A0A836HLN5)

Pathway: L-alanine degradation via transaminase pathway (amino-acid degradation) in Leishmania enriettii.
